Pathway: Tyrosine metabolism - Citrobacter tructae
KEGG pathway citz00350
Organism: Citrobacter tructae (Prokaryotes > Bacteria > Enterobacteria > Citrobacter)
Projected from a reference pathway through KEGG orthologs, so not all of it need apply to this organism.
Only part of this genome's gene assignments is listed here.
Class: Metabolism > Amino acid metabolism

## Reactions
L-Tyrosine <=> 3-(4-Hydroxyphenyl)pyruvate. L-Tyrosine + 2-Oxoglutarate <=> 3-(4-Hydroxyphenyl)pyruvate + L-Glutamate (R00734, EC 2.6.1.1, 2.6.1.57, 2.6.1.9). Catalysed by aspartate aminotransferase: E4Z61_09135; histidinol-phosphate aminotransferase: hisC (E4Z61_02685); aromatic-amino-acid transaminase: E4Z61_15350.
L-Tyrosine <=> Phenol. L-Tyrosine + H2O <=> Phenol + Pyruvate + Ammonia (R00728, EC 4.1.99.2). Catalysed by tyrosine phenol-lyase: E4Z61_13950.
Succinate semialdehyde => Succinate. Succinate semialdehyde + NAD+ + H2O <=> Succinate + NADH + H+ (R00713, EC 1.2.1.16). Catalysed by succinate-semialdehyde dehydrogenase / glutarate-semialdehyde dehydrogenase: gabD (E4Z61_22225).
Succinate semialdehyde => Succinate. Succinate semialdehyde + NADP+ + H2O <=> Succinate + NADPH + H+ (R00714, EC 1.2.1.16, 1.2.1.79). Catalysed by succinate-semialdehyde dehydrogenase / glutarate-semialdehyde dehydrogenase: gabD.
(R)-3-(4-Hydroxyphenyl)lactate <=> 3-(4-Hydroxyphenyl)pyruvate. (R)-3-(4-Hydroxyphenyl)lactate + NAD+ <=> 3-(4-Hydroxyphenyl)pyruvate + NADH + H+ (R03337, EC 1.1.1.237). Catalysed by hydroxycarboxylate dehydrogenase B: E4Z61_00990.
(R)-3-(4-Hydroxyphenyl)lactate <=> 3-(4-Hydroxyphenyl)pyruvate. (R)-3-(4-Hydroxyphenyl)lactate + NADP+ <=> 3-(4-Hydroxyphenyl)pyruvate + NADPH + H+ (R03339, EC 1.1.1.237). Catalysed by hydroxycarboxylate dehydrogenase B: E4Z61_00990.
3,4-Dihydroxyphenylethyleneglycol <=> 3,4-Dihydroxymandelaldehyde. 3,4-Dihydroxyphenylethyleneglycol + NAD+ <=> 3,4-Dihydroxymandelaldehyde + NADH + H+ (R04880, EC 1.1.1.1). Catalysed by alcohol dehydrogenase: fucO (E4Z61_16215); S-(hydroxymethyl)glutathione dehydrogenase / alcohol dehydrogenase: E4Z61_00280, E4Z61_05500; acetaldehyde dehydrogenase / alcohol dehydrogenase: adhE (E4Z61_06635); alcohol dehydrogenase: yiaY (E4Z61_17765).
